A KEGG organism pathway
Organism: Paenibacillus larvae (Prokaryotes > Bacteria > Bacilli > Paenibacillus)
Genes are placed on KEGG's reference pathway by orthology. The organism may not use every step.

Reactions:
3-[(3aS,4S,5R,7aS)-5-Hydroxy-7a-methyl-1-oxooctahydro-1H-inden-4-yl]-3-oxopropanoyl-CoA => Acetyl-CoA + (3aS,4S,5R,7aS)-5-Hydroxy-7a-methyl-1-oxooctahydro-1H-indene-4-carboxyl-CoA. 3-[(3aS,4S,5R,7aS)-5-Hydroxy-7a-methyl-1-oxooctahydro-1H-inden-4-yl]-3-oxopropanoyl-CoA + CoA <=> (3aS,4S,5R,7aS)-5-Hydroxy-7a-methyl-1-oxooctahydro-1H-indene-4-carboxyl-CoA + Acetyl-CoA (R13479, EC 2.3.1.16). Catalysed by acetyl-CoA acyltransferase: fadA (ERIC2_c15400).
9-Carboxy-6-methyl-3,7-dioxononanoyl-CoA => Acetyl-CoA + 7-Carboxy-4-methyl-5-oxoheptanoyl-CoA. 9-Carboxy-6-methyl-3,7-dioxononanoyl-CoA + CoA <=> 7-Carboxy-4-methyl-5-oxoheptanoyl-CoA + Acetyl-CoA (R13483, EC 2.3.1.16). Catalysed by acetyl-CoA acyltransferase: fadA.
3,24-Dioxocholest-4-en-26-oyl-CoA => Propanoyl-CoA + 3-Oxochol-4-en-24-oyl-CoA. 3,24-Dioxocholest-4-en-26-oyl-CoA + CoA <=> 3-Oxochol-4-en-24-oyl-CoA + Propanoyl-CoA (R13467, EC 2.3.1.16). Catalysed by acetyl-CoA acyltransferase: fadA.
3,22-Dioxochol-4-en-24-oyl-CoA => Acetyl-CoA + 3-Oxopregnene-20-carboxyl-CoA. 3,22-Dioxochol-4-en-24-oyl-CoA + CoA <=> 3-Oxopregnene-20-carboxyl-CoA + Acetyl-CoA (R13471, EC 2.3.1.16). Catalysed by acetyl-CoA acyltransferase: fadA.

Name of this pathway: Steroid degradation - Paenibacillus larvae
KEGG pathway plv00984
Class: Metabolism > Xenobiotics biodegradation and metabolism
